Galactose metabolism in Streptococcus anginosus subsp. whileyi CCUG 39159

Class: Carbohydrate metabolism. Proteins placed by automatic annotation (unreviewed entries).

Member: galactokinase (EC 2.7.1.6). Genes: galK (HMPREF1043_1124, I0SCN4)
  alpha-D-galactose + ATP = alpha-D-galactose 1-phosphate + ADP + H(+) [RHEA:13553]
Member: UDP-glucose--hexose-1-phosphate uridylyltransferase (EC 2.7.7.12). Genes: galT (HMPREF1043_1123, I0SCL6)
  alpha-D-galactose 1-phosphate + UDP-alpha-D-glucose = alpha-D-glucose 1-phosphate + UDP-alpha-D-galactose [RHEA:13989]
Member: UDP-glucose 4-epimerase (EC 5.1.3.2). Genes: galE (HMPREF1043_0533, I0S862), galE (HMPREF1043_1554, I0SB65)
  UDP-alpha-D-glucose = UDP-alpha-D-galactose [RHEA:22168]
